Organism: Zemynaea arenosa. Proteins placed by automatic annotation (unreviewed entries).

Sub-pathway: 7,8-diaminononanoate from 8-amino-7-oxononanoate (SAM route)
Step 1 of 1: adenosylmethionine--8-amino-7-oxononanoate transaminase (EC 2.6.1.62). Genes: bioA (E4L96_20825, A0A4Y9RUV4)
  (8S)-8-amino-7-oxononanoate + S-adenosyl-L-methionine = S-adenosyl-4-methylsulfanyl-2-oxobutanoate + (7R,8S)-7,8-diammoniononanoate [RHEA:16861]

Sub-pathway: biotin from 7,8-diaminononanoate
Step 1 of 2: dethiobiotin synthase (EC 6.3.3.3). Genes: bioD (E4L96_20835, A0A4Y9RQL7)
  (7R,8S)-7,8-diammoniononanoate + CO2 + ATP = (4R,5S)-dethiobiotin + ADP + phosphate + 3 H(+) [RHEA:15805]
Step 2 of 2: biotin synthase (EC 2.8.1.6). Genes: bioB (E4L96_20840, A0A4Y9RWE4)
  (4R,5S)-dethiobiotin + (sulfur carrier)-SH + 2 reduced [2Fe-2S]-[ferredoxin] + 2 S-adenosyl-L-methionine = (sulfur carrier)-H + biotin + 2 5'-deoxyadenosine + 2 L-methionine + 2 oxidized [2Fe-2S]-[ferredoxin] [RHEA:22060]

Not placed at a step:
Member: malonyl-[acyl-carrier protein] O-methyltransferase (EC 2.1.1.197). Genes: bioC (E4L96_11395, A0A4Y9SFM9)
  malonyl-[ACP] + S-adenosyl-L-methionine = malonyl-[ACP] methyl ester + S-adenosyl-L-homocysteine [RHEA:17105]
Member: 8-amino-7-oxononanoate synthase (EC 2.3.1.47). Genes: bioF (E4L96_20830, A0A4Y9RUZ5)
  6-carboxyhexanoyl-[ACP] + L-alanine + H(+) = (8S)-8-amino-7-oxononanoate + holo-[ACP] + CO2 [RHEA:42288]

Pathway: biotin biosynthesis (cofactor biosynthesis) in Zemynaea arenosa.
